IMP biosynthesis via de novo pathway in Paenirhizobium selenitireducens ATCC BAA-1503

Class: Purine metabolism. Proteins placed by automatic annotation (unreviewed entries).

Sub-pathway: IMP from 5-formamido-1-(5-phospho-D-ribosyl)imidazole-4-carboxamide
Step 1 of 1: IMP cyclohydrolase (EC 3.5.4.10); phosphoribosylaminoimidazolecarboxamide formyltransferase (EC 2.1.2.3). Genes: purH (RHIZ70_4448, A0A376ALY4)
  IMP + H2O = 5-formamido-1-(5-phospho-D-ribosyl)imidazole-4-carboxamide [RHEA:18445]
  (6R)-10-formyltetrahydrofolate + 5-amino-1-(5-phospho-beta-D-ribosyl)imidazole-4-carboxamide = 5-formamido-1-(5-phospho-D-ribosyl)imidazole-4-carboxamide + (6S)-5,6,7,8-tetrahydrofolate [RHEA:22192]

Sub-pathway: N(1)-(5-phospho-D-ribosyl)glycinamide from 5-phospho-alpha-D-ribose 1-diphosphate
Step 1 of 2: amidophosphoribosyltransferase (EC 2.4.2.14). Genes: purF (RHIZ70_3858, A0A376AKD6)
  5-phospho-beta-D-ribosylamine + L-glutamate + diphosphate = 5-phospho-alpha-D-ribose 1-diphosphate + L-glutamine + H2O [RHEA:14905]
Step 2 of 2: phosphoribosylamine--glycine ligase (EC 6.3.4.13). Genes: purD (RHIZ70_807, A0A376AB74)
  5-phospho-beta-D-ribosylamine + glycine + ATP = N(1)-(5-phospho-beta-D-ribosyl)glycinamide + ADP + phosphate + H(+) [RHEA:17453]

Sub-pathway: N(2)-formyl-N(1)-(5-phospho-D-ribosyl)glycinamide from N(1)-(5-phospho-D-ribosyl)glycinamide (10-formyl THF route)
Step 1 of 1: phosphoribosylglycinamide formyltransferase 1 (EC 2.1.2.2). Genes: purN (RHIZ70_3917, A0A376AK95)
  N(1)-(5-phospho-beta-D-ribosyl)glycinamide + (6R)-10-formyltetrahydrofolate = N(2)-formyl-N(1)-(5-phospho-beta-D-ribosyl)glycinamide + (6S)-5,6,7,8-tetrahydrofolate + H(+) [RHEA:15053]

Sub-pathway: 5-amino-1-(5-phospho-D-ribosyl)imidazole from N(2)-formyl-N(1)-(5-phospho-D-ribosyl)glycinamide
Step 1 of 2: phosphoribosylformylglycinamidine synthase (EC 6.3.5.3). Genes: purS (RHIZ70_2260, A0A376AFG1), purL (RHIZ70_2253, A0A376AFG4)
  N(2)-formyl-N(1)-(5-phospho-beta-D-ribosyl)glycinamide + L-glutamine + ATP + H2O = 2-formamido-N(1)-(5-O-phospho-beta-D-ribosyl)acetamidine + L-glutamate + ADP + phosphate + H(+) [RHEA:17129]
Step 1 of 2: phosphoribosylformylglycinamidine synthase (EC 6.3.5.3); glutaminase (EC 3.5.1.2). Genes: purQ (RHIZ70_2258, A0A376AFV8)
  N(2)-formyl-N(1)-(5-phospho-beta-D-ribosyl)glycinamide + L-glutamine + ATP + H2O = 2-formamido-N(1)-(5-O-phospho-beta-D-ribosyl)acetamidine + L-glutamate + ADP + phosphate + H(+) [RHEA:17129]
  L-glutamine + H2O = L-glutamate + NH4(+) [RHEA:15889]
Step 2 of 2: phosphoribosylformylglycinamidine cyclo-ligase (EC 6.3.3.1). Genes: purM (RHIZ70_3918, A0A376AKJ5)
  2-formamido-N(1)-(5-O-phospho-beta-D-ribosyl)acetamidine + ATP = 5-amino-1-(5-phospho-beta-D-ribosyl)imidazole + ADP + phosphate + H(+) [RHEA:23032]

Sub-pathway: 5-amino-1-(5-phospho-D-ribosyl)imidazole-4-carboxylate from 5-amino-1-(5-phospho-D-ribosyl)imidazole (N5-CAIR route)
Step 1 of 2: 5-(carboxyamino)imidazole ribonucleotide synthase (EC 6.3.4.18). Genes: purK (RHIZ70_2725, A0A376AH69)
  5-amino-1-(5-phospho-beta-D-ribosyl)imidazole + hydrogencarbonate + ATP = 5-carboxyamino-1-(5-phospho-D-ribosyl)imidazole + ADP + phosphate + 2 H(+) [RHEA:19317]
Step 2 of 2: 5-(carboxyamino)imidazole ribonucleotide mutase (EC 5.4.99.18). Genes: purE (RHIZ70_2724, A0A376AGV0)
  5-carboxyamino-1-(5-phospho-D-ribosyl)imidazole + H(+) = 5-amino-1-(5-phospho-D-ribosyl)imidazole-4-carboxylate [RHEA:13193]

Sub-pathway: 5-amino-1-(5-phospho-D-ribosyl)imidazole-4-carboxamide from 5-amino-1-(5-phospho-D-ribosyl)imidazole-4-carboxylate
Step 1 of 2: phosphoribosylaminoimidazolesuccinocarboxamide synthase (EC 6.3.2.6). Genes: purC (RHIZ70_488, A0A376AAV1), purC (RHIZ70_2261, A0A376AGE6)
  5-amino-1-(5-phospho-D-ribosyl)imidazole-4-carboxylate + L-aspartate + ATP = (2S)-2-[5-amino-1-(5-phospho-beta-D-ribosyl)imidazole-4-carboxamido]succinate + ADP + phosphate + 2 H(+) [RHEA:22628]
Step 2 of 2: adenylosuccinate lyase (EC 4.3.2.2). Genes: RHIZ70_2267 (A0A376AFE1)
  (2S)-2-[5-amino-1-(5-phospho-beta-D-ribosyl)imidazole-4-carboxamido]succinate = 5-amino-1-(5-phospho-beta-D-ribosyl)imidazole-4-carboxamide + fumarate [RHEA:23920]
  N(6)-(1,2-dicarboxyethyl)-AMP = fumarate + AMP [RHEA:16853]

Sub-pathway: formate from 10-formyl-5,6,7,8-tetrahydrofolate
Step 1 of 1: formyltetrahydrofolate deformylase (EC 3.5.1.10). Genes: purU (RHIZ70_511, A0A376ABG2), purU (RHIZ70_4301, A0A376AMH4)
  (6R)-10-formyltetrahydrofolate + H2O = (6S)-5,6,7,8-tetrahydrofolate + formate + H(+) [RHEA:19833]
